# Ubiquinone and other terpenoid-quinone biosynthesis - Populus euphratica (Euphrates poplar)
KEGG pathway peu00130
Organism: Populus euphratica (Euphrates poplar) (Eukaryotes > Plants > Eudicots > Willow family)
Derived from the reference map by orthology, which does not show that the pathway is active here.
Class: Metabolism > Metabolism of cofactors and vitamins

## Tocopherol/tocotorienol biosynthesis, homogentisate + phytyl/geranylgeranyl-PP => tocopherol/tocotorienol (module M00112, complete in this genome)
1. Phytyl diphosphate + Homogentisate => 2-Methyl-6-phytylquinol. Phytyl diphosphate + Homogentisate <=> 2-Methyl-6-phytylquinol + Diphosphate + CO2 (R07500, EC 2.5.1.115). Catalysed by homogentisate phytyltransferase / homogentisate geranylgeranyltransferase: 105134140, 105139265.
2. 2-Methyl-6-phytylquinol => 2,3-Dimethyl-5-phytylquinol. 2-Methyl-6-phytylquinol + S-Adenosyl-L-methionine <=> 2,3-Dimethyl-5-phytylquinol + S-Adenosyl-L-homocysteine (R07501, EC 2.1.1.295). Catalysed by MPBQ/MSBQ methyltransferase: 105126799, 105131376, 105127667.
3. 2,3-Dimethyl-5-phytylquinol <=> gamma-Tocopherol (R07502, EC 5.5.1.24). Catalysed by tocopherol cyclase: VTE1 (105127155).
4. gamma-Tocopherol => alpha-Tocopherol. S-Adenosyl-L-methionine + gamma-Tocopherol <=> S-Adenosyl-L-homocysteine + alpha-Tocopherol (R07236, EC 2.1.1.95). Catalysed by tocopherol O-methyltransferase: G-TMT (105139626).
5. From the product of step 1: 2-Methyl-6-phytylquinol <=> delta-Tocopherol (R07503, EC 5.5.1.24). Catalysed by tocopherol cyclase: VTE1.
6. delta-Tocopherol => beta-Tocopherol. delta-Tocopherol + S-Adenosyl-L-methionine <=> beta-Tocopherol + S-Adenosyl-L-homocysteine (R07504, EC 2.1.1.95). Catalysed by tocopherol O-methyltransferase: G-TMT.
7. From the substrate of step 1: Geranylgeranyl diphosphate + Homogentisate => 6-Geranylgeranyl-2-methylbenzene-1,4-diol. Geranylgeranyl diphosphate + Homogentisate <=> Diphosphate + 6-Geranylgeranyl-2-methylbenzene-1,4-diol + CO2 (R10708, EC 2.5.1.116). Catalysed by homogentisate phytyltransferase / homogentisate geranylgeranyltransferase: 105134140, 105139265.
8. 6-Geranylgeranyl-2-methylbenzene-1,4-diol => 6-Geranylgeranyl-2,3-dimethylbenzene-1,4-diol. S-Adenosyl-L-methionine + 6-Geranylgeranyl-2-methylbenzene-1,4-diol <=> S-Adenosyl-L-homocysteine + 6-Geranylgeranyl-2,3-dimethylbenzene-1,4-diol (R10710, EC 2.1.1.295). Catalysed by MPBQ/MSBQ methyltransferase: 105126799, 105131376, 105127667.
9. 6-Geranylgeranyl-2,3-dimethylbenzene-1,4-diol => gamma-Tocotrienol. gamma-Tocotrienol <=> 6-Geranylgeranyl-2,3-dimethylbenzene-1,4-diol (R10624, EC 5.5.1.24). Catalysed by tocopherol cyclase: VTE1.
10. gamma-Tocotrienol => alpha-Tocotrienol. S-Adenosyl-L-methionine + gamma-Tocotrienol <=> S-Adenosyl-L-homocysteine + alpha-Tocotrienol (R10491, EC 2.1.1.95). Catalysed by tocopherol O-methyltransferase: G-TMT.
11. From the product of step 7: 6-Geranylgeranyl-2-methylbenzene-1,4-diol => delta-Tocotrienol. delta-Tocotrienol <=> 6-Geranylgeranyl-2-methylbenzene-1,4-diol (R10623, EC 5.5.1.24). Catalysed by tocopherol cyclase: VTE1.
12. delta-Tocotrienol => beta-Tocotrienol. S-Adenosyl-L-methionine + delta-Tocotrienol <=> S-Adenosyl-L-homocysteine + beta-Tocotrienol (R10492, EC 2.1.1.95). Catalysed by tocopherol O-methyltransferase: G-TMT.

## Phylloquinone biosynthesis, chorismate (+ phytyl-PP) => phylloquinol (module M00932, complete in this genome)
1. Chorismate <=> Isochorismate (R01717, EC 5.4.4.2). Catalysed by menaquinone-specific isochorismate synthase: ICS2 (105139319); isochorismate synthase / 2-succinyl-5-enolpyruvyl-6-hydroxy-3-cyclohexene-1-carboxylate synthase / 2-succinyl-6-hydroxy-2,4-cyclohexadiene-1-carboxylate synthase / o-succinylbenzoate synthase: PHYLLO (105114338).
2. Isochorismate => 2-Succinyl-5-enolpyruvyl-6-hydroxy-3-cyclohexene-1-carboxylate. Isochorismate + 2-Oxoglutarate <=> 2-Succinyl-5-enolpyruvyl-6-hydroxy-3-cyclohexene-1-carboxylate + CO2 (R08165, EC 2.2.1.9). Catalysed by isochorismate synthase / 2-succinyl-5-enolpyruvyl-6-hydroxy-3-cyclohexene-1-carboxylate synthase / 2-succinyl-6-hydroxy-2,4-cyclohexadiene-1-carboxylate synthase / o-succinylbenzoate synthase: PHYLLO.
3. 2-Succinyl-5-enolpyruvyl-6-hydroxy-3-cyclohexene-1-carboxylate => (1R,6R)-6-Hydroxy-2-succinylcyclohexa-2,4-diene-1-carboxylate. 2-Succinyl-5-enolpyruvyl-6-hydroxy-3-cyclohexene-1-carboxylate <=> (1R,6R)-6-Hydroxy-2-succinylcyclohexa-2,4-diene-1-carboxylate + Pyruvate (R08166, EC 4.2.99.20). Catalysed by isochorismate synthase / 2-succinyl-5-enolpyruvyl-6-hydroxy-3-cyclohexene-1-carboxylate synthase / 2-succinyl-6-hydroxy-2,4-cyclohexadiene-1-carboxylate synthase / o-succinylbenzoate synthase: PHYLLO.
4. (1R,6R)-6-Hydroxy-2-succinylcyclohexa-2,4-diene-1-carboxylate => 2-Succinylbenzoate. 2-Succinylbenzoate + H2O <=> (1R,6R)-6-Hydroxy-2-succinylcyclohexa-2,4-diene-1-carboxylate (R04031, EC 4.2.1.113). Catalysed by isochorismate synthase / 2-succinyl-5-enolpyruvyl-6-hydroxy-3-cyclohexene-1-carboxylate synthase / 2-succinyl-6-hydroxy-2,4-cyclohexadiene-1-carboxylate synthase / o-succinylbenzoate synthase: PHYLLO.
5. 2-Succinylbenzoate => 2-Succinylbenzoyl-CoA. ATP + 2-Succinylbenzoate + CoA <=> AMP + Diphosphate + 2-Succinylbenzoyl-CoA (R04030, EC 6.2.1.26). Catalysed by o-succinylbenzoate---CoA ligase: 105134876, 105118843.
6. 2-Succinylbenzoyl-CoA <=> 1,4-Dihydroxy-2-naphthoyl-CoA. 2-Succinylbenzoyl-CoA <=> 1,4-Dihydroxy-2-naphthoyl-CoA + H2O (R07263, EC 4.1.3.36). Catalysed by naphthoate synthase: 105113107, 105113106.
7. 1,4-Dihydroxy-2-naphthoyl-CoA => 1,4-Dihydroxy-2-naphthoate. 1,4-Dihydroxy-2-naphthoyl-CoA + H2O <=> 1,4-Dihydroxy-2-naphthoate + CoA (R07262, EC 3.1.2.28). Catalysed by 1,4-dihydroxy-2-naphthoyl-CoA hydrolase: 105107192, 105107194, 105107196, 105107198.
8. 1,4-Dihydroxy-2-naphthoate => 2-Carboxy-1,4-naphthoquinone. Reaction R12254. No gene is listed for this step.
9. 2-Carboxy-1,4-naphthoquinone + Phytyl diphosphate => 2-Phytyl-1,4-naphthoquinone. Phytyl diphosphate + 2-Carboxy-1,4-naphthoquinone <=> 2-Phytyl-1,4-naphthoquinone + Diphosphate + CO2 (R12255, EC 2.5.1.130). Catalysed by 2-carboxy-1,4-naphthoquinone phytyltransferase: ABC4 (105138653).
10. 2-Phytyl-1,4-naphthoquinone => Demethylphylloquinol. 2-Phytyl-1,4-naphthoquinone + NADPH + H+ <=> Demethylphylloquinol + NADP+ (R11061, EC 1.6.5.12). Catalysed by demethylphylloquinone reductase: NDC1 (105124511).
11. Demethylphylloquinol => Phylloquinol. Demethylphylloquinol + S-Adenosyl-L-methionine <=> Phylloquinol + S-Adenosyl-L-homocysteine (R04994, EC 2.1.1.329). Catalysed by demethylphylloquinol methyltransferase: 105132353.

## Plastoquinone biosynthesis, homogentisate + solanesyl-PP => plastoquinol (module M00933, complete in this genome)
1. Homogentisate + all-trans-Nonaprenyl diphosphate => 2-Methyl-6-solanyl-1,4-benzoquinol. Homogentisate + all-trans-Nonaprenyl diphosphate <=> 2-Methyl-6-solanyl-1,4-benzoquinol + Diphosphate + CO2 (R08782, EC 2.5.1.117). Catalysed by homogentisate solanesyltransferase: HST (105141559).
2. 2-Methyl-6-solanyl-1,4-benzoquinol => Plastoquinol-9. S-Adenosyl-L-methionine + 2-Methyl-6-solanyl-1,4-benzoquinol <=> S-Adenosyl-L-homocysteine + Plastoquinol-9 (R10709, EC 2.1.1.295). Catalysed by MPBQ/MSBQ methyltransferase: 105126799, 105131376, 105127667.

## Ubiquinone biosynthesis, eukaryotes, 4-hydroxybenzoate + polyprenyl-PP => ubiquinone (module M00128, partly present)
1. 4-Hydroxybenzoate + all-trans-Polyprenyl diphosphate => 4-Hydroxy-3-polyprenylbenzoate. all-trans-Polyprenyl diphosphate + 4-Hydroxybenzoate <=> 4-Hydroxy-3-polyprenylbenzoate + Diphosphate (R05000, EC 2.5.1.39). Catalysed by 4-hydroxybenzoate polyprenyltransferase: 105119280, 105111533, 105123961.
2. 4-Hydroxy-3-polyprenylbenzoate => 3,4-Dihydroxy-5-polyprenylbenzoate. 4-Hydroxy-3-polyprenylbenzoate + 2 Reduced [2Fe-2S] ferredoxin + Oxygen + 2 H+ <=> 3,4-Dihydroxy-5-polyprenylbenzoate + 2 Oxidized [2Fe-2S] ferredoxin + H2O (R08770, EC 1.14.15.45). Catalysed by 4-hydroxy-3-polyprenylbenzoate 5-hydroxylase / 2-methoxy-6-polyprenylphenol 4-hydroxylase: 105132588.
3. 3,4-Dihydroxy-5-polyprenylbenzoate => 3-Methoxy-4-hydroxy-5-polyprenylbenzoate. 3,4-Dihydroxy-5-polyprenylbenzoate + S-Adenosyl-L-methionine <=> 3-Methoxy-4-hydroxy-5-polyprenylbenzoate + S-Adenosyl-L-homocysteine (R08771, EC 2.1.1.114). Catalysed by polyprenyldihydroxybenzoate methyltransferase / 3-demethylubiquinol 3-O-methyltransferase: COQ3 (105134599).
4. 3-Methoxy-4-hydroxy-5-polyprenylbenzoate => 2-Polyprenyl-6-methoxyphenol. 3-Methoxy-4-hydroxy-5-polyprenylbenzoate <=> 2-Polyprenyl-6-methoxyphenol + CO2 (R08772, EC 4.1.1.130). Catalysed by 4-hydroxy-3-methoxy-5-polyprenylbenzoate decarboxylase: 105116239, 105121715.
5. 2-Polyprenyl-6-methoxyphenol => 2-Methoxy-6-all-trans-polyprenyl-1,4-benzoquinol. 2-Polyprenyl-6-methoxyphenol + 2 Reduced [2Fe-2S] ferredoxin + Oxygen + 2 H+ <=> 2-Methoxy-6-all-trans-polyprenyl-1,4-benzoquinol + 2 Oxidized [2Fe-2S] ferredoxin + H2O (R13426, EC 1.14.15.46). Catalysed by 4-hydroxy-3-polyprenylbenzoate 5-hydroxylase / 2-methoxy-6-polyprenylphenol 4-hydroxylase: 105132588.
6. 2-Methoxy-6-all-trans-polyprenyl-1,4-benzoquinol => 5-Methoxy-2-methyl-3-(all-trans-polyprenyl)benzene-1,4-diol. S-Adenosyl-L-methionine + 2-Methoxy-6-all-trans-polyprenyl-1,4-benzoquinol <=> S-Adenosyl-L-homocysteine + 5-Methoxy-2-methyl-3-(all-trans-polyprenyl)benzene-1,4-diol (R09737, EC 2.1.1.201). Catalysed by 2-methoxy-6-polyprenyl-1,4-benzoquinol methylase: 105113589.
7. 5-Methoxy-2-methyl-3-(all-trans-polyprenyl)benzene-1,4-diol <=> 2-Polyprenyl-3-methyl-6-methoxy-1,4-benzoquinone. Reaction R13456. No gene is listed for this step.
8. 2-Polyprenyl-3-methyl-6-methoxy-1,4-benzoquinone => 2-Polyprenyl-3-methyl-5-hydroxy-6-methoxy-1,4-benzoquinone. Reaction R13408. No gene is listed for this step.
9. 2-Polyprenyl-3-methyl-5-hydroxy-6-methoxy-1,4-benzoquinone <=> Ubiquinone. 2-Polyprenyl-3-methyl-5-hydroxy-6-methoxy-1,4-benzoquinone + S-Adenosyl-L-methionine <=> Ubiquinone + S-Adenosyl-L-homocysteine (R08781, EC 2.1.1.64). Catalysed by polyprenyldihydroxybenzoate methyltransferase / 3-demethylubiquinol 3-O-methyltransferase: COQ3.

## Further reactions
Phylloquinone => Phylloquinol. Phylloquinone + NADH + H+ <=> Phylloquinol + NAD+ (R03816, EC 1.6.5.2). Catalysed by NAD(P)H dehydrogenase (quinone): 105131062, 105126536, 105110138, 105107649, 105134740, 105116428, 105114602, 105130212.
Menaquinone => Menaquinol. Menaquinone + H+ + NADH <=> Menaquinol + NAD+ (R02964, EC 1.6.5.2). Catalysed by NAD(P)H dehydrogenase (quinone): 105131062, 105126536, 105110138, 105107649, 105134740, 105116428, 105114602, 105130212.
L-Tyrosine => 3-(4-Hydroxyphenyl)pyruvate. L-Tyrosine + 2-Oxoglutarate <=> 3-(4-Hydroxyphenyl)pyruvate + L-Glutamate (R00734, EC 2.6.1.5). Catalysed by tyrosine aminotransferase: TAT7 (105129245), 105128901, 105128906, 105128909, 105128910, 105141957, 105141958.
3-(4-Hydroxyphenyl)pyruvate => Homogentisate. 3-(4-Hydroxyphenyl)pyruvate + Oxygen <=> Homogentisate + CO2 (R02521, EC 1.13.11.27). Catalysed by 4-hydroxyphenylpyruvate dioxygenase: 105126902.
4-Coumarate => p-Coumaroyl-CoA. ATP + 4-Coumarate + CoA <=> AMP + Diphosphate + p-Coumaroyl-CoA (R01616, EC 6.2.1.12). Catalysed by 4-coumarate--CoA ligase: 105125357, 105134368, 105139299, 4CL3 (105113098), 105123360, 105110926, 105120323, ACOS5 (105109211), 105122873, 105128215, 105132690, 105139450, 105137489, 105139451, 105139452.
2-Hexaprenyl-3-methyl-5-hydroxy-6-methoxy-1,4-benzoquinone => Ubiquinone. 2-Hexaprenyl-3-methyl-5-hydroxy-6-methoxy-1,4-benzoquinone + S-Adenosyl-L-methionine <=> Ubiquinone-6 + S-Adenosyl-L-homocysteine (R02175, EC 2.1.1.64). Catalysed by polyprenyldihydroxybenzoate methyltransferase / 3-demethylubiquinol 3-O-methyltransferase: COQ3.
trans-Cinnamate => 4-Coumarate. trans-Cinnamate + [Reduced NADPH---hemoprotein reductase] + Oxygen <=> 4-Coumarate + [Oxidized NADPH---hemoprotein reductase] + H2O (R02253, EC 1.14.14.91). Catalysed by trans-cinnamate 4-monooxygenase: C4H (105123239), 105120907, 105137660, 105118872.
S-Adenosyl-L-methionine + 3-Demethylubiquinone-9 <=> S-Adenosyl-L-homocysteine + Ubiquinone-9 (R07235, EC 2.1.1.64). Catalysed by polyprenyldihydroxybenzoate methyltransferase / 3-demethylubiquinol 3-O-methyltransferase: COQ3.
2-Polyprenyl-6-methoxyphenol + Oxygen <=> 2-Polyprenyl-6-methoxy-1,4-benzoquinone + H2O (R08773, EC 1.14.13.-). Catalysed by 4-hydroxy-3-polyprenylbenzoate 5-hydroxylase / 2-methoxy-6-polyprenylphenol 4-hydroxylase: 105132588.
2-Polyprenyl-6-methoxy-1,4-benzoquinone + S-Adenosyl-L-methionine <=> 2-Polyprenyl-3-methyl-6-methoxy-1,4-benzoquinone + S-Adenosyl-L-homocysteine (R08774). Catalysed by 2-methoxy-6-polyprenyl-1,4-benzoquinol methylase: 105113589.

## Modules complete in this genome
Tocopherol/tocotorienol biosynthesis, homogentisate + phytyl/geranylgeranyl-PP => tocopherol/tocotorienol (M00112)
Phylloquinone biosynthesis, chorismate (+ phytyl-PP) => phylloquinol (M00932)
Plastoquinone biosynthesis, homogentisate + solanesyl-PP => plastoquinol (M00933)
